Organism: Oryza sativa Japonica Group
Source: MapMan bin assignment (MapMan store resource 541)

Genes assigned to this bin (2):
- LOC4348299 (flavonoid 3'-monooxygenase CYP75B4-like)
- LOC4348304 (flavonoid 3'-monooxygenase CYP75B3-like)

MapMan bin: Secondary metabolism > phenolics > flavonoid biosynthesis > dihydroflavonols > flavonoid 3'-hydroxylase
Identifier: 9.2.2.5.1
Parent bin: Secondary metabolism > phenolics > flavonoid biosynthesis > dihydroflavonols
